One subsystem of AGORA2 Clostridium saccharolyticum WM1, a genome-scale metabolic model of Clostridium saccharolyticum WM1, version 2.01: 46 reactions and 26 genes.

- N-Acetyl-beta-D-mannosaminyl-1,4-N-acetyl-D- glucosaminyldiphosphoundecaprenol + 45 CDPglycerol <-> 45 CMP + 45 proton + Prenol-45n teichoic acid in the cytosol. CDP-glycerol polyglycerophosphate glycerophosphotransferase, no gene assigned.
- 45 D-alanine + 45 ATP + Prenol-45n teichoic acid -> 45 AMP + 45 Water + 45 Diphosphate + Prenol-45n teichoic acid-alanine substituted in the cytosol. D-alanine-polyphosphoribitol ligase, no gene assigned.
- Peptidoglycan polymer (n-1 subunits) + Prenol-45n teichoic acid-alanine substituted <-> glycerol teichoic acid (n=45), linked, D-ala substituted + Undecaprenyl phosphate in the cytosol. Teichoic acid D-alanine substituted export, encoded by (CLOSA_RS19135 or CLOSA_RS02795) and CLOSA_RS19140.
- UDP-N-acetyl-alpha-D-glucosamine(2-) + Undecaprenyl phosphate -> UMP + Undecaprenyl diphospho N-acetyl-glucosamine in the cytosol. UDP-N-acetylglucosamine:undecaprenylphosphate N-acetylglucosamine -1-phosphate transferase (EC 2.7.8.33), no gene assigned.
- Water + 30 UDP-N-acetyl-D-galactosamine(2-) + 30 UDPglucose <-> minor teichoic acid (acetylgalactosamine glucose phosphate, n=30) + 30 UDP + 30 UMP in the cytosol. Minor teichoic acid synthesis (n=30), no gene assigned.
- UDP-N-acetylmuramoyl-L-alanyl-gamma-D-glutamyl-L-lysyl-D-alanyl-D-alanine + Undecaprenyl phosphate -> Undecaprenyl-diphospho-N-acetylmuramoyl-L-alanyl-gamma-D-glutamyl-L-lysyl-D-alanyl-D-alanine + UMP in the cytosol. phospho-N-acetylmuramoyl-pentapeptide-transferase (gamma-glutamate) (EC 2.7.8.13), encoded by CLOSA_RS12425.
- Undecaprenyl-diphospho-N-acetylmuramoyl-L-alanyl-gamma-D-glutamyl-L-lysyl-D-alanyl-D-alanine + UDP-N-acetyl-alpha-D-glucosamine(2-) -> proton + Undecaprenyl-diphospho-N-acetylmuramoyl-(N-acetylglucosamine)-L-alanyl-gamma-D-glutamyl-L-lysyl-D-alanyl-D-alanine + UDP in the cytosol. UDP-N-acetylglucosamine-N-acetylmuramyl-(pentapeptide)pyrophosphoryl-undecaprenol N-acetylglucosamine transferase (EC 2.4.1.227), encoded by CLOSA_RS00800.
- ATP + Ammonium + Undecaprenyl-diphospho-N-acetylmuramoyl-(N-acetylglucosamine)-L-alanyl-gamma-D-glutamyl-L-lysyl-D-alanyl-D-alanine -> ADP + proton + hydrogenphosphate + Undecaprenyl-diphospho-N-acetylmuramoyl-(N-acetylglucosamine)-L-alanyl-D-isoglutaminyl-L-lysyl-D-alanyl-D-alanine in the cytosol. glutamine synthetase (uaaGgla) (EC 6.3.1.2), encoded by CLOSA_RS06480.
- Undecaprenyl phosphate + UDP-N-acetylmuramoyl-L-alanyl-D-glutamyl-meso-2,6-diaminopimeloyl-D-alanyl-D-alanine -> Undecaprenyl-diphospho-N-acetylmuramoyl-L-alanyl-D-glutamyl-meso-2,6-diaminopimeloyl-D-alanyl-D-alanine + UMP in the cytosol. phospho-N-acetylmuramoyl-pentapeptide-transferase (meso-2,6-diaminopimelate) (EC 2.7.8.13), encoded by CLOSA_RS12425.
- UDP-N-acetyl-alpha-D-glucosamine(2-) + Undecaprenyl-diphospho-N-acetylmuramoyl-L-alanyl-D-glutamyl-meso-2,6-diaminopimeloyl-D-alanyl-D-alanine -> proton + Undecaprenyl-diphospho-N-acetylmuramoyl-(N-acetylglucosamine)-L-ala-D-glu-meso-2,6-diaminopimeloyl-D-ala-D-ala + UDP in the cytosol. UDP-N-acetylglucosamine-N-acetylmuramyl-(pentapeptide)pyrophosphoryl-undecaprenol N-acetylglucosamine transferase (EC 2.4.1.227), encoded by CLOSA_RS00800.
- ATP + Ammonium + Undecaprenyl-diphospho-N-acetylmuramoyl-(N-acetylglucosamine)-L-ala-D-glu-meso-2,6-diaminopimeloyl-D-ala-D-ala -> ADP + proton + hydrogenphosphate + Undecaprenyl-diphospho-N-acetylmuramoyl-(N-acetylglucosamine)-L-alanyl-D-glutaminyl-meso-2,6-diaminopimeloyl-D-alanyl-D-alanine in the cytosol. glutamine synthetase (uaagmda) (EC 6.3.1.2), encoded by CLOSA_RS06480.
- Peptidoglycan polymer (n-1 subunits) + proton + Undecaprenyl-diphospho-N-acetylmuramoyl-(N-acetylglucosamine)-L-ala-D-glu-meso-2,6-diaminopimeloyl-D-ala-D-ala -> Peptidoglycan polymer (n subunits) + Carbon dioxide + Undecaprenyl diphosphate in the cytosol. Peptidoglycan subunit synthesis, encoded by CLOSA_RS07950 or CLOSA_RS15350 or CLOSA_RS06670.
- Water + Undecaprenyl diphosphate -> proton + hydrogenphosphate + Undecaprenyl phosphate in the cytosol. undecaprenyl-diphosphatase (EC 3.6.1.27), encoded by CLOSA_RS08315 or CLOSA_RS16920.
- Peptidoglycan polymer (n-1 subunits) + Prenol-45n teichoic acid-glucose substituted <-> glycerol teichoic acid (n=45), linked, glucose substituted + Undecaprenyl phosphate in the cytosol. Teichoic acid glucose substituted export, encoded by (CLOSA_RS19135 or CLOSA_RS02795) and CLOSA_RS19140.
- Peptidoglycan polymer (n-1 subunits) + Prenol-45n teichoic acid <-> glycerol teichoic acid (n=45), linked, unsubstituted + Undecaprenyl phosphate in the cytosol. Teichoic acid unsubstituted export, encoded by CLOSA_RS19140 and (CLOSA_RS02795 or CLOSA_RS19135).
- Prenol-45n teichoic acid + 45 UDPglucose <-> 45 proton + Prenol-45n teichoic acid-glucose substituted + 45 UDP in the cytosol. Polyglycerol-phosphate alpha-glucosyltransferase, no gene assigned.
- Ethanolamine -> Acetaldehyde + Ammonium in the cytosol. Ethanolamine ammonia-lyase (EC 4.3.1.7), encoded by CLOSA_RS07585 or CLOSA_RS07590.
- Acetyl-CoA + D-Glucosamine 1-phosphate -> N-Acetyl-D-glucosamine 1-phosphate + Coenzyme A + proton in the cytosol. glucosamine-1-phosphate N-acetyltransferase (EC 2.3.1.157), encoded by unknown gene and CLOSA_RS09495.
- ATP + Ammonium + Undecaprenyl-diphospho-N-acetylmuramoyl-(N-acetylglucosamine)-L-alanyl-D-glutamyl-L-lysyl-D-alanyl-D-alanine -> ADP + proton + hydrogenphosphate + Undecaprenyl-diphospho-N-acetylmuramoyl-(N-acetylglucosamine)-L-alanyl-D-glutaminyl-L-lysyl-D-alanyl-D-alanine in the cytosol. glutamine synthetase (uaaAgld) (EC 6.3.1.2), encoded by CLOSA_RS06480.
- Glycerol 3-phosphate + fa6coa,Iso-C16:0 CoA Isohexadecanoyl-CoA <-> 1-hexadecanoyl-sn-glycerol 3-phosphate + Coenzyme A in the cytosol. Hexadecanoyl(palmitoyl)-glycerol-3-phosphate O-acyltransferase, encoded by CLOSA_RS10580 and CLOSA_RS09700.
- 1,2-Diisoheptadecanoyl-sn-glycerol + UDPglucose <-> proton + Monoglucosyl-1,2 diisoheptadecanoylglycerol + UDP in the cytosol. isoheptadecanoyl-UDP-glucosyltransferase (monoglucosyl), no gene assigned.
- Monoglucosyl-1,2 diisoheptadecanoylglycerol + UDPglucose <-> Diglucosyl-1,2 diisoheptadecanoylglycerol + proton + UDP in the cytosol. isoheptadecanoyl-UDP-glucosyltransferase (diglucosyl), no gene assigned.
- 24 CDPglycerol + Diglucosyl-1,2 diisoheptadecanoylglycerol <-> 24 CMP + 24 proton + Isoheptadecanoyllipoteichoic acid (n=24), linked, unsubstituted in the cytosol. isoheptadecanoyl-lipoteichoic acid synthesis (n=24), linked, unsubstituted (EC 2.7.8.12), no gene assigned.
- Isoheptadecanoyllipoteichoic acid (n=24), linked, unsubstituted + 24 UDPglucose <-> 24 proton + Isoheptadecanoyllipoteichoic acid (n=24), linked, glucose substituted + 24 UDP in the cytosol. Isoheptadecanoyl-lipoteichoic acid synthesis n=24 linked glucose substituted, no gene assigned.
- 24 D-alanine + 24 ATP + Isoheptadecanoyllipoteichoic acid (n=24), linked, unsubstituted -> 24 AMP + 24 Water + Isoheptadecanoyllipoteichoic acid (n=24), linked, D-alanine substituted + 24 Diphosphate in the cytosol. Isoheptadecanoyl-lipoteichoic acid synthesis n=24 unlinked D-alanine substituted, no gene assigned.
- Isoheptadecanoyllipoteichoic acid (n=24), linked, unsubstituted + 24 UDP-N-acetyl-alpha-D-glucosamine(2-) <-> 24 proton + Isoheptadecanoyllipoteichoic acid (n=24), linked, N-acetyl-D-glucosamine + 24 UDP in the cytosol. isoheptadecanoyl-lipoteichoic acid synthesis (n=24), linked, N-acetylglucosamine substituted (EC 2.7.8.-), no gene assigned.
- D-Glucosamine 1-phosphate <-> D-Glucosamine 6-phosphate in the cytosol. phosphoglucosamine mutase (EC 5.4.2.10), encoded by CLOSA_RS19325 or CLOSA_RS02050.
- Glycerol 3-phosphate + Stearoyl-CoA (n-C18:0CoA) -> 1-octadecanoyl-sn-glycerol 3-phosphate + Coenzyme A in the cytosol. Stearoyl-glycerol-3-phosphate O-acyltransferase, encoded by CLOSA_RS09700 and CLOSA_RS10580.
- 1,2-Diacyl-sn-glycerol (dioctadecanoyl, n-C18:0) + UDPglucose -> proton + Monoglucosyl-1,2 distearoylglycerol + UDP in the cytosol. Stearoyl-UDP-glucosyltransferase monoglucosyl, no gene assigned.
- Monoglucosyl-1,2 distearoylglycerol + UDPglucose -> Diglucosyl-1,2 distearoylglycerol + proton + UDP in the cytosol. Stearoyl-UDP-glucosyltransferase diglucosyl, no gene assigned.
- 24 CDPglycerol + Diglucosyl-1,2 distearoylglycerol <-> 24 CMP + 24 proton + Stearoyllipoteichoic acid (n=24), linked, unsubstituted in the cytosol. stearoyl-lipoteichoic acid synthesis (n=24), linked, unsubstituted (EC 2.7.8.12), no gene assigned.
- Stearoyllipoteichoic acid (n=24), linked, unsubstituted + 24 UDPglucose <-> 24 proton + Stearoyllipoteichoic acid (n=24), linked, glucose substituted + 24 UDP in the cytosol. Stearoyl-lipoteichoic acsd synthesis n=24 linked glucose substituted, no gene assigned.
- 24 D-alanine + 24 ATP + Stearoyllipoteichoic acid (n=24), linked, unsubstituted -> 24 AMP + 24 Water + 24 Diphosphate + Stearoyllipoteichoic acid (n=24), linked, D-alanine substituted in the cytosol. Stearoyl-lipoteichoic acid synthesis n=24 unlinked D-alanine substituted, no gene assigned.
- Stearoyllipoteichoic acid (n=24), linked, unsubstituted + 24 UDP-N-acetyl-alpha-D-glucosamine(2-) <-> 24 proton + Stearoyllipoteichoic acid (n=24), linked, N-acetyl-D-glucosamine + 24 UDP in the cytosol. stearoyl-lipoteichoic acid synthesis (n=24), linked, N-acetylglucosamine substituted (EC 2.7.8.-), no gene assigned.
- Glycerol 3-phosphate + Tetradecanoyl-CoA (n-C14:0CoA) <-> 1-tetradecanoyl-sn-glycerol 3-phosphate + Coenzyme A in the cytosol. Tetradecanoyl-CoA(myristoyl)-glycerol-3-phosphate O-acyltransferase, encoded by CLOSA_RS10580 and CLOSA_RS09700.
- dTDP-4-dehydro-6-deoxy-alpha-D-glucose(2-) -> dTDP-4-dehydro-6-deoxy-L-mannose(2-) in the cytosol. DTDP-4-Dehydrorhamnose 3, 5-Epimerase (EC 5.1.3.13), encoded by CLOSA_RS19145 or CLOSA_RS17495.
- 24 CDPglycerol + Diglucosyl-1,2 dianteisoheptadecanoylglycerol <-> Anteisoheptadecanoyllipoteichoic acid (n=24), linked, unsubstituted + 24 CMP + 24 proton in the cytosol. anteisoheptadecanoyl-lipoteichoic acid synthesis (n=24), linked, unsubstituted (EC 2.7.8.12), no gene assigned.
- Anteisoheptadecanoyllipoteichoic acid (n=24), linked, unsubstituted + 24 UDPglucose <-> Anteisoheptadecanoyllipoteichoic acid (n=24), linked, glucose substituted + 24 proton + 24 UDP in the cytosol. Anteisoheptadecanoyl-lipoteichoic acid synthesis n=24 linked glucose substituted, no gene assigned.
- Anteisoheptadecanoyllipoteichoic acid (n=24), linked, unsubstituted + 24 D-alanine + 24 ATP -> Anteisoheptadecanoyllipoteichoic acid (n=24), linked, D-alanine substituted + 24 AMP + 24 Water + 24 Diphosphate in the cytosol. Anteisoheptadecanoyl-lipoteichoic acid synthesis n=24 unlinked D-alanine substituted, no gene assigned.
- Anteisoheptadecanoyllipoteichoic acid (n=24), linked, unsubstituted + 24 UDP-N-acetyl-alpha-D-glucosamine(2-) <-> Anteisoheptadecanoyllipoteichoic acid (n=24), linked, N-acetyl-D-glucosamine + 24 proton + 24 UDP in the cytosol. anteisoheptadecanoyl-lipoteichoic acid synthesis (n=24), linked, N-acetylglucosamine substituted (EC 2.7.8.-), no gene assigned.
- proton + Nicotinamide adenine dinucleotide phosphate - reduced + UDP-N-acetyl-3-O-(1-carboxyvinyl)-D-glucosamine -> Nicotinamide adenine dinucleotide phosphate + UDP-N-acetylmuramate in the cytosol. UDP-N-acetylenolpyruvoylglucosamine reductase (EC 1.1.1.158), encoded by CLOSA_RS05575.
- L-alanine + ATP + UDP-N-acetylmuramate -> ADP + proton + hydrogenphosphate + UDP-N-acetylmuramoyl-L-alanine in the cytosol. UDP-N-acetylmuramoyl-L-alanine synthetase (EC 6.3.2.8), encoded by CLOSA_RS00605.
- ATP + D-Glutamate + UDP-N-acetylmuramoyl-L-alanine -> ADP + proton + hydrogenphosphate + UDP-N-acetylmuramoyl-L-alanyl-D-glutamate in the cytosol. UDP-N-acetylmuramoyl-L-alanyl-D-glutamate synthetase (EC 6.3.2.9), encoded by CLOSA_RS12420.
- meso-2,6-Diaminoheptanedioate + ATP + UDP-N-acetylmuramoyl-L-alanyl-D-glutamate -> ADP + proton + hydrogenphosphate + UDP-N-acetylmuramoyl-L-alanyl-D-gamma-glutamyl-meso-2,6-diaminopimelate in the cytosol. UDP-N-acetylmuramoyl-L-alanyl-D-glutamyl-meso-2,6-diaminopimelate synthetase (EC 6.3.2.13), encoded by CLOSA_RS10745.
- D-Alanyl-D-alanine + ATP + UDP-N-acetylmuramoyl-L-alanyl-D-gamma-glutamyl-meso-2,6-diaminopimelate -> ADP + proton + hydrogenphosphate + UDP-N-acetylmuramoyl-L-alanyl-D-glutamyl-meso-2,6-diaminopimeloyl-D-alanyl-D-alanine in the cytosol. UDP-N-acetylmuramoyl-L-alanyl-D-glutamyl-meso-2,6-diaminopimeloyl-D-alanyl-D-alanine synthetase (EC 6.3.2.15), no gene assigned.
- Farnesyl diphosphate + 8 Isopentenyl diphosphate -> 8 Diphosphate + Undecaprenyl diphosphate in the cytosol. Undecaprenyl diphosphate synthase (EC 2.5.1.31), encoded by CLOSA_RS09375 or CLOSA_RS04750.

Subsystem: Cell wall biosynthesis